One subsystem of Path2Models BMID000000141929, a genome-scale metabolic model of Ixodes scapularis: 6 reactions and 6 genes.
The model assigns no subsystems; reactions are grouped by the KEGG pathway of their KEGG reaction, so a group may be only a fragment of its pathway. Arrows are two-way because the pipeline did not curate directions.

- UDP + 3-beta-D-Glucuronosyl-3-beta-D-galactosyl-4-beta-D-galactosyl-O-beta-D-xylosylprotein <-> 3-beta-D-Galactosyl-4-beta-D-galactosyl-O-beta-D-xylosylprotein + UDP-alpha-D-glucuronate(3-) in the intracellular. UDPglucuronate:3-beta-D-galactosyl-4-beta-D-galactosyl-O-beta-D-xylosylprotein D-glucuronosyltransferase (EC 2.4.1.135), encoded by IscW_ISCW006942.
- UDP + 3-beta-D-Galactosyl-4-beta-D-galactosyl-O-beta-D-xylosylprotein <-> UDP-alpha-D-galactose + MNXM9277 in the intracellular. MNXR59969_i (EC 2.4.1.134), encoded by IscW_ISCW012863.
- UDP + MNXM9277 <-> UDP-alpha-D-galactose + D-Xylosylprotein in the intracellular. MNXR59968_i (EC 2.4.1.133), encoded by IscW_ISCW003979.
- H(+) + UDP + D-Xylosylprotein <-> UDP-alpha-D-xylose + Protein serine in the intracellular. MNXR59967_i (EC 2.4.2.26), encoded by IscW_ISCW015483.
- UDP + MNXM9256 <-> UDP-alpha-D-glucuronate(3-) + MNXM9285 in the intracellular. MNXR59972_i (EC 2.4.1.226), encoded by IscW_ISCW008742 or IscW_ISCW013435.
- UDP + MNXM9291 <-> UDP-N-acetyl-alpha-D-galactosamine + MNXM9256 in the intracellular. MNXR59973_i (EC 2.4.1.175), encoded by IscW_ISCW013435.

Genes: IscW_ISCW006942, IscW_ISCW015483, IscW_ISCW003979, IscW_ISCW013435, IscW_ISCW008742, IscW_ISCW012863

Subsystem: Glycosaminoglycan biosynthesis - chondroitin sulfate / dermatan sulfate